EMBL GEMs Parvularcula bermudensis HTCC2503: Transport
Organism: Parvularcula bermudensis HTCC2503
40 reactions and 21 genes.
The model file names no subsystems; reactions are grouped by the subsystem or pathway that their identifiers have in BiGG, VMH, KEGG or MetaCyc, so a group may be only a fragment of its pathway.

- 5-Methylthio-D-ribose [extracellular space] + H+ [extracellular space] ⇌ 5-Methylthio-D-ribose [cytosol] + H+ [cytosol]. 5 Methylthio D ribose transport inout via proton symport, no gene assigned.
- L-Aspartate [extracellular space] + H+ [extracellular space] ⇌ L-Aspartate [cytosol] + H+ [cytosol]. L aspartate reversible transport via proton symport, encoded by WP_013299944.1.
- Cadmium [cytosol] + H+ [extracellular space] + Potassium [extracellular space] → H+ [cytosol] + Potassium [cytosol] + Cadmium [extracellular space]. Cadminum transport out via antiport, encoded by WP_013300757.1.
- Citrate [extracellular space] + H+ [extracellular space] + Mn2+ [extracellular space] → Citrate [cytosol] + H+ [cytosol] + Mn2+ [cytosol]. Citrate transport in via Mn complex, no gene assigned.
- Citrate [extracellular space] + H+ [extracellular space] + Nickel [extracellular space] → Citrate [cytosol] + H+ [cytosol] + Nickel [cytosol]. Citrate transport in via Ni complex, no gene assigned.
- Citrate [extracellular space] + Co2+ [extracellular space] + H+ [extracellular space] → Citrate [cytosol] + Co2+ [cytosol] + H+ [cytosol]. Citrate transport in via Co complex, no gene assigned.
- Cytosine [extracellular space] + H+ [extracellular space] → Cytosine [cytosol] + H+ [cytosol]. Cytosine transport in via proton symport, no gene assigned.
- ATP [cytosol] + Cu2+ [cytosol] + H2O [cytosol] → ADP [cytosol] + H+ [cytosol] + Phosphate [cytosol] + Cu2+ [extracellular space]. Copper export via ATPase (EC 3.6.3.4), encoded by WP_013301479.1 or WP_013301782.1.
- Cys-Gly [extracellular space] + H+ [extracellular space] → Cys-Gly [cytosol] + H+ [cytosol]. Cys Gly transport in via symport, no gene assigned.
- D-Alanine [extracellular space] + H+ [extracellular space] ⇌ D-Alanine [cytosol] + H+ [cytosol]. D-alanine transport via proton symport, encoded by WP_013300001.1.
- H+ [extracellular space] + Dextrin [extracellular space] → H+ [cytosol] + Dextrin [cytosol]. Dextrin transport in via proton symport, no gene assigned.
- H+ [extracellular space] + D-Serine [extracellular space] ⇌ H+ [cytosol] + D-Serine [cytosol]. D-serine transport via proton symport, encoded by WP_013300001.1.
- ATP [cytosol] + H2O [cytosol] + Fe2+ [extracellular space] → ADP [cytosol] + Fe2+ [cytosol] + H+ [cytosol] + Phosphate [cytosol]. Iron (II) transport via ABC system, encoded by WP_013300114.1 or WP_013301240.1.
- ATP [cytosol] + H2O [cytosol] + Fe3+ [extracellular space] → ADP [cytosol] + Fe3+ [cytosol] + H+ [cytosol] + Phosphate [cytosol]. Iron (III) transport via ABC system (EC 3.6.3.30), encoded by WP_013301240.1.
- 2 Phosphate [cytosol] + D-Glucose 1-phosphate [extracellular space] → D-Glucose 1-phosphate [cytosol] + 2 Phosphate [extracellular space]. Glucose 1 phosphate transport via phosphate antiport, no gene assigned.
- L-Glutamate [extracellular space] + H+ [extracellular space] ⇌ L-Glutamate [cytosol] + H+ [cytosol]. L glutamate transport via proton symport  reversible, encoded by WP_013299944.1.
- L-Glutamate [extracellular space] + Sodium [extracellular space] → L-Glutamate [cytosol] + Sodium [cytosol]. Na+/glutamate symport, encoded by WP_013299944.1.
- Glycine betaine [extracellular space] + H+ [extracellular space] ⇌ Glycine betaine [cytosol] + H+ [cytosol]. Glycine betaine transport via proton symport, reversible, encoded by WP_013300555.1 or WP_083810932.1.
- H+ [periplasm] + Hexadecanoate (n-C16:0) [periplasm] → H+ [cytosol] + Hexadecanoate (n-C16:0) [cytosol]. Hexadecanoate transport via proton symport, encoded by WP_013299826.1.
- H+ [extracellular space] + L-Histidine [extracellular space] ⇌ H+ [cytosol] + L-Histidine [cytosol]. L histidine reversible transport via proton symport, encoded by WP_013301481.1.
- H+ [extracellular space] + Myo-Inositol [extracellular space] ⇌ H+ [cytosol] + Myo-Inositol [cytosol]. Inositol transport in via proton symport, no gene assigned.
- L-Lactate [cytosol] + Sodium [cytosol] + 2 H+ [extracellular space] + L-Malate [extracellular space] → 2 H+ [cytosol] + L-Malate [cytosol] + L-Lactate [extracellular space] + Sodium [extracellular space]. Malate HNa lactate antiporter, encoded by WP_013300479.1.
- ATP [cytosol] + H2O [cytosol] + Maltoheptaose [extracellular space] → ADP [cytosol] + H+ [cytosol] + Maltoheptaose [cytosol] + Phosphate [cytosol]. MALTHPabc, no gene assigned.
- Magnesium [extracellular space] → Magnesium [cytosol]. Magnesium transport in/out via permease (no H+), encoded by WP_013301373.1.
- Sodium [cytosol] + 2 H+ [extracellular space] → 2 H+ [cytosol] + Sodium [extracellular space]. Sodium proton antiporter (H:NA is 2), encoded by WP_013301827.1.
- H+ [periplasm] + Ammonium [periplasm] → H+ [cytosol] + Ammonium [cytosol]. Ammonia ireversible transport (periplasm), encoded by WP_013301311.1.
- Nitrite [cytosol] + Nitrate [extracellular space] → Nitrate [cytosol] + Nitrite [extracellular space]. Nitrate transport in via nitrite antiport, encoded by WP_041535015.1.
- H+ [periplasm] + Undecaprenyl diphosphate galactose-rhamnose-mannose-abequose-acetyl [cytosol] → H+ [cytosol] + Undecaprenyl diphosphate galactose-rhamnose-mannose-abequose-acetyl [periplasm]. O-antigen unit (O5) translocase, no gene assigned.
- Undecaprenyl diphosphate galactose-rhamnose-mannose-abequose-acetyl [periplasm] → Undecaprenyl diphosphate galactose-rhamnose-mannose-abequose-acetyl [extracellular space]. O-antigen unit (O5) translocase, no gene assigned.
- H+ [extracellular space] + L Ornithine [extracellular space] → H+ [cytosol] + L Ornithine [cytosol]. Ornithine transport in via proton symport, no gene assigned.
- Phthiocerol dimycocerosate A (Mtb) [cytosol] → Phthiocerol dimycocerosate A (Mtb) [extracellular space]. Pdima translocase, no gene assigned.
- H+ [extracellular space] + Phosphoenolpyruvate [extracellular space] ⇌ H+ [cytosol] + Phosphoenolpyruvate [cytosol]. Phosphoenolpyruvate transport in via proton symport, no gene assigned.
- Phosphoenolpyruvate [cytosol] + D-Fructose [extracellular space] → D-Fructose 1-phosphate [cytosol] + Pyruvate [cytosol]. D-fructose transport via PEP:Pyr PTS, encoded by WP_013300314.1.
- Phosphoenolpyruvate [cytosol] + Sucrose [extracellular space] → Pyruvate [cytosol] + Sucrose 6-phosphate [cytosol]. Sucrose transport via PEP:Pyr PTS, no gene assigned.
- Phosphoenolpyruvate [cytosol] + Trehalose [extracellular space] → Pyruvate [cytosol] + Alpha,alpha'-Trehalose 6-phosphate [cytosol]. Trehalose transport via PEP:Pyr PTS (EC 2.7.1.69), no gene assigned.
- H+ [extracellular space] + Sulfate [extracellular space] → H+ [cytosol] + Sulfate [cytosol]. Sulfate transport in via proton symport, encoded by WP_013299342.1 or WP_013299730.1 or WP_013300280.1.
- ATP [cytosol] + H2O [cytosol] + Sulfate [extracellular space] → ADP [cytosol] + H+ [cytosol] + Phosphate [cytosol] + Sulfate [cytosol]. Sulfate transport via ABC system (EC 3.6.3.25), encoded by WP_013299730.1.
- ATP [cytosol] + H2O [cytosol] + Thiosulfate [extracellular space] → ADP [cytosol] + H+ [cytosol] + Phosphate [cytosol] + Thiosulfate [cytosol]. Thiosulfate transport via ABC system (EC 3.6.3.25), encoded by WP_013299730.1.
- H+ [extracellular space] + Xanthine [extracellular space] → H+ [cytosol] + Xanthine [cytosol]. Xanthine transport in via proton symport, encoded by WP_013301337.1.
- Zinc [cytosol] + H+ [extracellular space] + Potassium [extracellular space] → H+ [cytosol] + Potassium [cytosol] + Zinc [extracellular space]. Zinc transport out via antiport, encoded by WP_013300757.1.